Organism: Azoarcus indigens. Proteins placed by automatic annotation (unreviewed entries).

Sub-pathway: GDP-L-fucose from GDP-alpha-D-mannose
Step 2 of 2: GDP-L-fucose synthase (EC 1.1.1.271). Genes: fcl (C7389_11414, A0A4R6DU30)
  GDP-beta-L-fucose + NADP(+) = GDP-4-dehydro-alpha-D-rhamnose + NADPH + H(+) [RHEA:18885]

Pathway: GDP-L-fucose biosynthesis via de novo pathway (nucleotide-sugar biosynthesis) in Azoarcus indigens.
